Proline biosynthesis in Rugosibacter aromaticivorans Ca6

Genome GCF_000934545.1 (Betaproteobacteria); 3 of 4 orthologous groups present.

- ProB, Glutamate 5-kinase (COG0263; EC 2.7.2.11): PG1C_RS05425 (WP_202636382.1, 371 aa)
- ProA, Gamma-glutamyl phosphate reductase (COG0014; EC 1.2.1.41): PG1C_RS11970 (WP_202634982.1, 418 aa)
- ProC, Pyrroline-5-carboxylate reductase (COG0345; EC 1.5.1.2): PG1C_RS13450 (WP_202635239.1, 276 aa)
Not found in this genome: OCDMu (COG2423)
